Pathway: Alanine, aspartate and glutamate metabolism - Fluviispira sanaruensis
KEGG pathway sbf00250
Organism: Fluviispira sanaruensis (Prokaryotes > Bacteria > Bdellovibrionota > Fluviispira)
Genes are placed on KEGG's reference pathway by orthology. The organism may not use every step.
Class: Metabolism > Amino acid metabolism

GABA (gamma-Aminobutyrate) shunt (module M00027, partly present):
Step 1: L-Glutamate => 4-Aminobutanoate. L-Glutamate <=> 4-Aminobutanoate + CO2 (R00261, EC 4.1.1.15). Catalysed by glutamate decarboxylase: JCM31447_20530.
Step 2: 4-Aminobutanoate <=> Succinate semialdehyde. 4-Aminobutanoate + 2-Oxoglutarate <=> Succinate semialdehyde + L-Glutamate (R01648, EC 2.6.1.19). Catalysed by 4-aminobutyrate aminotransferase / (S)-3-amino-2-methylpropionate transaminase / 5-aminovalerate transaminase: JCM31447_21690, JCM31447_25460.
Step 3: Succinate semialdehyde => Succinate. Reaction R00713 or R00714. No gene is listed for this step.

Further reactions:
- L-Glutamate <=> Ammonia + 2-Oxoglutarate. L-Glutamate + NAD+ + H2O <=> 2-Oxoglutarate + Ammonia + NADH + H+ (R00243, EC 1.4.1.2). Catalysed by glutamate dehydrogenase: JCM31447_05450.
- L-Glutamate => L-Glutamine. ATP + L-Glutamate + Ammonia <=> ADP + Orthophosphate + L-Glutamine (R00253, EC 6.3.1.2). Catalysed by glutamine synthetase: JCM31447_19460.
- L-Glutamine => Ammonia + L-Glutamate. L-Glutamine + H2O <=> L-Glutamate + Ammonia (R00256, EC 3.5.1.2, 6.3.5.5). Catalysed by glutaminase: glsA (JCM31447_09320); carbamoyl-phosphate synthase large subunit: carB (JCM31447_27880); carbamoyl-phosphate synthase small subunit: JCM31447_27890; phosphoribosylformylglycinamidine synthase subunit PurQ / glutaminase: JCM31447_11660.
- L-Glutamine => Carbamoyl phosphate. 2 ATP + L-Glutamine + HCO3- + H2O <=> 2 ADP + Orthophosphate + L-Glutamate + Carbamoyl phosphate (R00575, EC 6.3.5.5). Catalysed by carbamoyl-phosphate synthase large subunit: carB; carbamoyl-phosphate synthase small subunit: JCM31447_27890.
- L-Glutamine => D-Glucosamine 6-phosphate. L-Glutamine + D-Fructose 6-phosphate <=> L-Glutamate + D-Glucosamine 6-phosphate (R00768, EC 2.6.1.16). Catalysed by glutamine---fructose-6-phosphate transaminase (isomerizing): JCM31447_00420, JCM31447_09210.
- L-Glutamine => 5-Phosphoribosylamine. 5-Phosphoribosylamine + Diphosphate + L-Glutamate <=> L-Glutamine + 5-Phospho-alpha-D-ribose 1-diphosphate + H2O (R01072, EC 2.4.2.14). Catalysed by amidophosphoribosyltransferase: JCM31447_11640.
- (S)-1-Pyrroline-5-carboxylate <=> L-Glutamate. (S)-1-Pyrroline-5-carboxylate + NAD+ + 2 H2O <=> L-Glutamate + NADH + H+ (R00707, EC 1.2.1.88). Catalysed by 1-pyrroline-5-carboxylate dehydrogenase: pruA (JCM31447_28680).
- (S)-1-Pyrroline-5-carboxylate <=> L-Glutamate. (S)-1-Pyrroline-5-carboxylate + NADP+ + 2 H2O <=> L-Glutamate + NADPH + H+ (R00708, EC 1.2.1.88). Catalysed by 1-pyrroline-5-carboxylate dehydrogenase: pruA.
- L-Aspartate <=> Oxaloacetate. L-Aspartate + 2-Oxoglutarate <=> Oxaloacetate + L-Glutamate (R00355, EC 2.6.1.1). Catalysed by aspartate aminotransferase: JCM31447_07590; aspartate aminotransferase: JCM31447_20410.
- L-Aspartate => Oxaloacetate. L-Aspartate + H2O + Oxygen <=> Oxaloacetate + Ammonia + Hydrogen peroxide (R00357, EC 1.4.3.16). Catalysed by L-aspartate oxidase: JCM31447_09920.
- L-Aspartate => L-Asparagine. ATP + L-Aspartate + Ammonia <=> AMP + Diphosphate + L-Asparagine (R00483, EC 6.3.1.1). Catalysed by aspartate--ammonia ligase: JCM31447_313600.
- L-Asparagine => L-Aspartate. L-Asparagine + H2O <=> L-Aspartate + Ammonia (R00485, EC 3.5.1.1). Catalysed by L-asparaginase: JCM31447_19110.
- L-Aspartate => Fumarate. L-Aspartate <=> Fumarate + Ammonia (R00490, EC 4.3.1.1). Catalysed by aspartate ammonia-lyase: JCM31447_18190.
- L-Aspartate <=> D-Aspartate (R00491, EC 5.1.1.13). Catalysed by aspartate racemase: JCM31447_17880.
- L-Aspartate <=> L-Asparagine. ATP + L-Aspartate + L-Glutamine + H2O <=> AMP + Diphosphate + L-Asparagine + L-Glutamate (R00578, EC 6.3.5.4). Catalysed by asparagine synthase (glutamine-hydrolysing): asnB (JCM31447_25110).
- L-Aspartate => N6-(1,2-Dicarboxyethyl)-AMP. GTP + IMP + L-Aspartate <=> GDP + Orthophosphate + N6-(1,2-Dicarboxyethyl)-AMP (R01135, EC 6.3.4.4). Catalysed by adenylosuccinate synthase: JCM31447_19580.
- N6-(1,2-Dicarboxyethyl)-AMP => Fumarate. N6-(1,2-Dicarboxyethyl)-AMP <=> Fumarate + AMP (R01083, EC 4.3.2.2). Catalysed by adenylosuccinate lyase: JCM31447_11670.
- L-Aspartate => N-(L-Arginino)succinate. ATP + L-Citrulline + L-Aspartate <=> AMP + Diphosphate + N-(L-Arginino)succinate (R01954, EC 6.3.4.5). Catalysed by argininosuccinate synthase: JCM31447_19450.
- N-(L-Arginino)succinate => Fumarate. N-(L-Arginino)succinate <=> Fumarate + L-Arginine (R01086, EC 4.3.2.1). Catalysed by argininosuccinate lyase: JCM31447_02640, argH (JCM31447_07410).

Other genes on the map:
- JCM31447_17780: amidotransferase 1, exosortase
